1-deoxy-D-xylulose 5-phosphate biosynthesis in Duganella radicis

Class: Metabolic intermediate biosynthesis. Proteins placed by automatic annotation (unreviewed entries).

Sub-pathway: 1-deoxy-D-xylulose 5-phosphate from D-glyceraldehyde 3-phosphate and pyruvate
Step 1 of 1: 1-deoxy-D-xylulose-5-phosphate synthase (EC 2.2.1.7). Genes: dxs (GM676_11940, A0A6L6PHT2)
  D-glyceraldehyde 3-phosphate + pyruvate + H(+) = 1-deoxy-D-xylulose 5-phosphate + CO2 [RHEA:12605]
